Niabella yanshanensis HAMBI_3031
================================

Carbohydrate-active enzymes of this genome, by CAZy family (locus or protein name [GenBank protein]).
Taxonomy ID: 577386
Lineage: cellular organisms; Bacteria; Pseudomonadati; FCB group; Bacteroidota/Chlorobiota group; Bacteroidota; Chitinophagia; Chitinophagales; Chitinophagaceae; Niabella
Glycoside Hydrolases (GH) in 230 proteins; GlycosylTransferases (GT) in 58 proteins; Polysaccharide Lyases (PL) in 18 proteins; Carbohydrate Esterases (CE) in 27 proteins; Carbohydrate-Binding Modules (CBM) in 33 proteins

GH1 (1): U0035_22170 [WQD38384.1]
GH2 (20): U0035_04305 [WQD39367.1]; U0035_03585 [WQD39231.1]; U0035_20285 [WQD38008.1]; U0035_20270 [WQD38005.1]; U0035_22025 [WQD38355.1]; U0035_21270 [WQD38204.1]; U0035_22865 [WQD38519.1]; U0035_14340 [WQD36848.1]; U0035_22880 [WQD38522.1]; U0035_01625 [WQD38843.1]; U0035_03785 [WQD39271.1]; U0035_20615 [WQD38074.1]; U0035_06510 [WQD39798.1]; U0035_14400 [WQD36859.1]; U0035_11470 [WQD36282.1]; U0035_05990 [WQD39697.1]; U0035_02160 [WQD38948.1]; U0035_19560 [WQD37866.1]; U0035_19575 [WQD37869.1]; U0035_00515 [WQD38628.1]
GH2+CBM57+CBM97 (1): U0035_03800 [WQD39274.1]
GH2+GH53 (1): U0035_20260 (GalA) [WQD38003.1]
GH3 (5): U0035_01740 [WQD38865.1]; U0035_17830 [WQD37534.1]; U0035_13970 [WQD36775.1]; U0035_22890 [WQD38524.1]; U0035_14785 (BglX) [WQD36936.1]
GH5 (1): U0035_06500 [WQD39796.1]
GH5+CBM4 (1): U0035_04550 [WQD39414.1]
GH5+CBM6 (1): U0035_01750 [WQD38867.1]
GH8 (1): U0035_01075 [WQD38735.1]
GH9 (1): U0035_01765 [WQD38870.1]
GH9+CEnc (1): U0035_19115 [WQD37782.1]
GH10 (3): U0035_01110 [WQD38742.1]; U0035_01120 [WQD38743.1]; U0035_00960 [WQD38712.1]
GH10+GH10 (1): U0035_01015 [WQD38723.1]
GH13 (2): U0035_05070 [WQD39518.1]; U0035_21615 [WQD38273.1]
GH16 (3): U0035_14345 [WQD40782.1]; U0035_12785 [WQD36543.1]; U0035_00200 [WQD38566.1]
GH18 (1): U0035_01735 [WQD38864.1]
GH20 (4): U0035_22645 [WQD38475.1]; U0035_00060 [WQD38538.1]; U0035_21805 [WQD38311.1]; U0035_17215 [WQD37411.1]
GH23 (3): U0035_17230 [WQD37414.1]; U0035_16230 [WQD37217.1]; U0035_07690 [WQD40024.1]
GH25 (1): U0035_11325 [WQD40740.1]
GH27 (2): U0035_19390 [WQD37835.1]; U0035_19580 [WQD37870.1]
GH27+CBM51 (1): U0035_01175 [WQD38754.1]
GH28 (8): U0035_19530 [WQD37860.1]; U0035_03810 [WQD39276.1]; U0035_08055 [WQD40097.1]; U0035_15025 [WQD36984.1]; U0035_20660 [WQD38083.1]; U0035_20640 [WQD38079.1]; U0035_19385 [WQD37834.1]; U0035_09370 [WQD40353.1]
GH29 (9): U0035_04335 [WQD39372.1]; U0035_21100 [WQD38170.1]; U0035_21855 [WQD38321.1]; U0035_19600 [WQD37874.1]; U0035_16645 [WQD37299.1]; U0035_22740 [WQD38494.1]; U0035_13330 [WQD36650.1]; U0035_03095 [WQD39133.1]; U0035_22070 (fragment) [WQD38364.1]
GH30 (4): U0035_01040 [WQD38728.1]; U0035_01755 [WQD38868.1]; U0035_14760 [WQD36931.1]; U0035_01760 [WQD38869.1]
GH31 (3): U0035_05965 [WQD39692.1]; U0035_01185 [WQD38756.1]; U0035_01160 [WQD38751.1]
GH31+CBM32 (1): U0035_15170 [WQD37012.1]
GH32 (1): U0035_05270 [WQD39555.1]
GH33 (7): U0035_02385 [WQD38993.1]; U0035_00215 [WQD38569.1]; U0035_02370 [WQD38990.1]; U0035_02380 [WQD38992.1]; U0035_02325 [WQD38981.1]; U0035_03780 [WQD39270.1]; U0035_03565 [WQD39227.1]
GH35 (1): U0035_20280 [WQD38007.1]
GH36 (2): U0035_20455 [WQD38042.1]; U0035_20410 [WQD38033.1]
GH37 (1): U0035_10240 [WQD40527.1]
GH38 (1): U0035_05995 [WQD39698.1]
GH39 (1): U0035_19380 [WQD37833.1]
GH43 (15): U0035_03155 [WQD39145.1]; U0035_00950 [WQD38710.1]; U0035_08740 [WQD40229.1]; U0035_01150 [WQD38749.1]; U0035_14315 [WQD36843.1]; U0035_06515 [WQD39799.1]; U0035_00895 [WQD38699.1]; U0035_01210 [WQD38761.1]; U0035_06495 [WQD39795.1]; U0035_03645 [WQD39243.1]; U0035_16925 [WQD37353.1]; U0035_20600 [WQD38071.1]; U0035_06490 [WQD39794.1]; U0035_01125 [WQD38744.1]; U0035_14365 [WQD36852.1]
GH43+CBM32 (1): U0035_21300 [WQD38210.1]
GH43+CBM6 (4): U0035_01165 [WQD38752.1]; U0035_01190 [WQD38757.1]; U0035_01140 [WQD38747.1]; U0035_01200 [WQD38759.1]
GH43+CBM61 (2): U0035_20290 [WQD38009.1]; U0035_20590 [WQD38069.1]
GH43+CBM91 (5): U0035_01080 [WQD38736.1]; U0035_05960 [WQD39691.1]; U0035_21320 [WQD38214.1]; U0035_11980 [WQD36384.1]; U0035_01135 [WQD38746.1]
GH43+CBMnc (1): U0035_14780 [WQD36935.1]
GH43+GH43 (2): U0035_14335 [WQD36847.1]; U0035_04300 [WQD39366.1]
GH51 (3): U0035_13400 [WQD36664.1]; U0035_12865 [WQD36559.1]; U0035_19625 [WQD37879.1]
GH67 (1): U0035_00970 [WQD38714.1]
GH73+CBM50 (1): U0035_20835 [WQD38117.1]
GH76 (1): U0035_19710 [WQD37896.1]
GH78 (13): U0035_19585 [WQD37871.1]; U0035_03795 [WQD39273.1]; U0035_00145 [WQD38555.1]; U0035_00110 [WQD38548.1]; U0035_00420 [WQD38609.1]; U0035_03575 [WQD39229.1]; U0035_01585 [WQD38835.1]; U0035_06580 [WQD39812.1]; U0035_00160 [WQD38558.1]; U0035_02085 [WQD38933.1]; U0035_10105 [WQD40500.1]; U0035_19325 [WQD37822.1]; U0035_15175 [WQD37013.1]
GH88 (4): U0035_13365 [WQD36657.1]; U0035_00915 [WQD38703.1]; U0035_22735 [WQD38493.1]; U0035_22875 [WQD38521.1]
GH92 (9): U0035_00795 [WQD38682.1]; U0035_19740 [WQD37902.1]; U0035_21095 [WQD38169.1]; U0035_19755 [WQD37905.1]; U0035_05935 [WQD39686.1]; U0035_00780 [WQD38679.1]; U0035_05970 [WQD39693.1]; U0035_21085 [WQD38167.1]; U0035_19705 [WQD37895.1]
GH95 (6): U0035_12060 [WQD36400.1]; U0035_01090 [WQD38738.1]; U0035_20415 [WQD38034.1]; U0035_09685 [WQD40416.1]; U0035_03805 [WQD39275.1]; U0035_02815 [WQD39078.1]
GH97 (7): U0035_22860 [WQD38518.1]; U0035_15000 [WQD36979.1]; U0035_01180 [WQD38755.1]; U0035_05635 [WQD39627.1]; U0035_00385 [WQD38602.1]; U0035_08080 [WQD40102.1]; U0035_01085 [WQD38737.1]
GH105 (9): U0035_21255 [WQD38201.1]; U0035_11895 [WQD36367.1]; U0035_00450 [WQD38615.1]; U0035_20720 [WQD38095.1]; U0035_09365 [WQD40352.1]; U0035_21325 [WQD38215.1]; U0035_14360 [WQD36851.1]; U0035_21280 [WQD38206.1]; U0035_20565 [WQD38064.1]
GH106 (3): U0035_19595 [WQD37873.1]; U0035_20585 [WQD38068.1]; U0035_01630 [WQD38844.1]
GH109 (1): U0035_22030 [WQD38356.1]
GH115 (3): U0035_01145 [WQD38748.1]; U0035_00965 [WQD38713.1]; U0035_19565 [WQD37867.1]
GH116 (1): U0035_13815 [WQD36744.1]
GH117 (1): U0035_20650 [WQD38081.1]
GH123 (1): U0035_02015 [WQD38919.1]
GH125 (1): U0035_19750 [WQD37904.1]
GH127 (1): U0035_01590 [WQD38836.1]
GH130 (2): U0035_21745 [WQD38299.1]; U0035_21275 [WQD38205.1]
GH137 (1): U0035_03790 [WQD39272.1]
GH138 (1): U0035_03815 [WQD39277.1]
GH139 (1): U0035_01645 [WQD38847.1]
GH140 (2): U0035_14510 [WQD36881.1]; U0035_03650 [WQD39244.1]
GH141 (1): U0035_01560 [WQD38830.1]
GH142 (1): U0035_03595 [WQD39233.1]
GH143 (1): U0035_03640 [WQD39242.1]
GH144 (3): U0035_14770 [WQD36933.1]; U0035_14775 [WQD36934.1]; U0035_14765 [WQD36932.1]
GH146 (2): U0035_14325 [WQD36845.1]; U0035_01130 [WQD38745.1]
GH147 (2): U0035_20255 [WQD38002.1]; U0035_20275 [WQD38006.1]
GH154 (2): U0035_22745 [WQD38495.1]; U0035_14370 [WQD36853.1]
GH159 (1): U0035_20595 [WQD38070.1]
GH171 (1): U0035_04625 [WQD39429.1]
GH172 (2): U0035_13790 [WQD36739.1]; U0035_13780 [WQD36737.1]
GH177 (2): U0035_20405 [WQD38032.1]; U0035_16675 [WQD37304.1]
GH183 (2): U0035_14840 [WQD36947.1]; U0035_13820 [WQD36745.1]
GHnc (4): U0035_05725 [WQD39644.1]; U0035_11365 [WQD40748.1]; U0035_00125 [WQD38551.1]; U0035_02885 [WQD39092.1]
GT1 (1): U0035_11970 (fragment) [WQD36382.1]
GT2 (21): U0035_04865 [WQD39477.1]; U0035_16845 [WQD37337.1]; U0035_05755 [WQD39650.1]; U0035_14605 [WQD36900.1]; U0035_05760 [WQD39651.1]; U0035_14590 [WQD36897.1]; U0035_06040 [WQD39705.1]; U0035_09795 [WQD40438.1]; U0035_16835 [WQD37335.1]; U0035_14595 [WQD36898.1]; U0035_11275 [WQD40730.1]; U0035_07235 [WQD39940.1]; U0035_02280 [WQD38972.1]; U0035_05775 [WQD39654.1]; U0035_19235 [WQD37804.1]; U0035_21925 [WQD38335.1]; U0035_22245 [WQD38398.1]; U0035_02905 [WQD39096.1]; U0035_22410 [WQD38431.1]; U0035_12545 [WQD36495.1]; U0035_02910 [WQD39097.1]
GT4 (15): U0035_02880 [WQD39091.1]; U0035_14585 [WQD36896.1]; U0035_21930 [WQD38336.1]; U0035_22160 (fragment) [WQD38382.1]; U0035_15280 (BshA) [WQD37034.1]; U0035_22225 [WQD38394.1]; U0035_14550 (fragment) [WQD36889.1]; U0035_02865 [WQD39088.1]; U0035_16830 [WQD37334.1]; U0035_05255 [WQD39552.1]; U0035_15545 [WQD37086.1]; U0035_15500 [WQD37077.1]; U0035_16820 [WQD37332.1]; U0035_22220 [WQD40793.1]; U0035_02890 [WQD39093.1]
GT5 (2): U0035_02610 (fragment) [WQD39038.1]; U0035_21600 [WQD38270.1]
GT8 (1): U0035_05740 [WQD39647.1]
GT9 (3): U0035_06085 [WQD39714.1]; U0035_22240 [WQD38397.1]; U0035_22235 [WQD38396.1]
GT14 (1): U0035_05765 [WQD39652.1]
GT19 (1): U0035_09640 (LpxB) [WQD40407.1]
GT28 (1): U0035_08430 (MurG) [WQD40168.1]
GT30 (1): U0035_06445 [WQD39785.1]
GT35 (1): U0035_05830 (GlgP) [WQD39665.1]
GT51 (2): U0035_13070 (MtgA) [WQD36598.1]; U0035_09510 [WQD40381.1]
GT84+GH189+GH94 (1): U0035_15005 [WQD36980.1]
GT119 (1): U0035_09930 (RodA) [WQD40465.1]
GTnc (6): U0035_02970 [WQD39108.1]; U0035_14600 [WQD36899.1]; U0035_10540 [WQD40585.1]; U0035_04870 [WQD39478.1]; U0035_05770 [WQD39653.1]; U0035_07185 [WQD39930.1]
PL1 (11): U0035_12040 [WQD36396.1]; U0035_03720 [WQD39258.1]; U0035_03725 [WQD39259.1]; U0035_12025 [WQD36393.1]; U0035_12030 [WQD36394.1]; U0035_12015 [WQD36391.1]; U0035_20655 [WQD38082.1]; U0035_12020 [WQD36392.1]; U0035_02055 [WQD38927.1]; U0035_02035 [WQD38923.1]; U0035_01510 [WQD38820.1]
PL10 (1): U0035_12010 (PelA) [WQD36390.1]
PL11 (1): U0035_02150 [WQD38946.1]
PL22 (1): U0035_20665 [WQD38084.1]
PL33 (1): U0035_13370 [WQD36658.1]
PL35 (1): U0035_00890 [WQD38698.1]
PL36 (1): U0035_01730 [WQD38863.1]
PL38+GH88 (1): U0035_01725 [WQD38862.1]
CE4 (2): U0035_13835 [WQD36748.1]; U0035_08205 [WQD40125.1]
CE6 (2): U0035_01065 [WQD38733.1]; U0035_19615 [WQD37877.1]
CE8 (3): U0035_12035 [WQD36395.1]; U0035_11985 [WQD36385.1]; U0035_11995 [WQD36387.1]
CE9 (2): U0035_14955 (NagA) [WQD36970.1]; U0035_16305 (NagA) [WQD37232.1]
CE11 (1): U0035_09400 [WQD40359.1]
CE12 (5): U0035_12005 [WQD36389.1]; U0035_14980 [WQD36975.1]; U0035_20605 [WQD38072.1]; U0035_09015 [WQD40283.1]; U0035_11485 [WQD36285.1]
CE14 (1): U0035_07070 (Bshb1) [WQD39910.1]
CE15 (2): U0035_22870 [WQD38520.1]; U0035_19490 [WQD37852.1]
CE19 (1): U0035_03515 [WQD39217.1]
CE20 (7): U0035_09695 [WQD40418.1]; U0035_20420 [WQD38035.1]; U0035_01650 [WQD38848.1]; U0035_05945 [WQD39688.1]; U0035_05955 [WQD39690.1]; U0035_00945 [WQD38709.1]; U0035_03590 [WQD39232.1]
CBM20+CBM20+GH77 (1): U0035_08600 [WQD40202.1]
CBM32 (5): U0035_17350 [WQD37438.1]; U0035_06785 [WQD39853.1]; U0035_21105 [WQD38171.1]; U0035_20390 [WQD38029.1]; U0035_21110 [WQD38172.1]
CBM48+GH13 (1): U0035_21765 (GlgB) [WQD38303.1]
CBM51+GH27 (1): U0035_01170 [WQD38753.1]
CBM96 (1): U0035_21795 [WQD38309.1]
CBM98+CBM48+GH13 (1): U0035_10510 [WQD40579.1]
CBMnc (1): U0035_15495 [WQD37076.1]
CBMnc+GH78 (1): U0035_06000 [WQD39699.1]